Carbohydrate-active enzymes of one genome, by CAZy family (locus or protein name [GenBank protein]).
Glycoside Hydrolases (GH) in 80 proteins; GlycosylTransferases (GT) in 44 proteins; Polysaccharide Lyases (PL) in 3 proteins; Carbohydrate Esterases (CE) in 7 proteins; Carbohydrate-Binding Modules (CBM) in 5 proteins

GH2
  H7846_08315 [QNI38230.1]
  H7846_04610 [QNI37585.1]
GH3
  H7846_11150 [QNI35619.1]
GH4
  H7846_04405 [QNI37551.1]
GH5
  H7846_02545 [QNI38383.1]
GH13
  H7846_04815 (TreS) [QNI37618.1]
  H7846_11960 [QNI35748.1]
  H7846_04820 (TreY) [QNI37619.1]
GH15
  H7846_05540 [QNI37746.1]
  H7846_13375 [QNI38633.1]
GH16
  H7846_15695 [QNI36391.1]
GH18
  H7846_02140 [QNI37154.1]
  H7846_03365 [QNI37367.1]
GH18+CE4+GT2
  H7846_13000 [QNI35929.1]
GH20
  H7846_08960 [QNI35242.1]
  H7846_02755 [QNI38390.1]
GH23
  H7846_16430 [QNI38694.1]
  H7846_12955 [QNI35923.1]
GH23+CBM50+CBM50
  H7846_03680 [QNI37426.1]
GH24
  H7846_00855 [QNI36925.1]
  H7846_04250 [QNI37522.1]
GH27
  H7846_08120 [QNI38506.1]
  H7846_05585 [QNI37755.1]
  H7846_04800 [QNI37615.1]
GH27+CBM35+CBM35
  H7846_13660 [QNI36036.1]
GH28
  H7846_03210 [QNI37339.1]
  H7846_03935 (fragment) [QNI37467.1]
  H7846_03120 [QNI37323.1]
GH29
  H7846_01710 [QNI37079.1]
  H7846_07780 [QNI38138.1]
  H7846_06920 [QNI37987.1]
  H7846_08090 [QNI38189.1]
  H7846_14355 [QNI36158.1]
  H7846_12775 [QNI35893.1]
GH33
  H7846_00320 [QNI36829.1]
  H7846_06760 [QNI37960.1]
  H7846_04970 [QNI37644.1]
GH35
  H7846_02045 [QNI37136.1]
GH36
  H7846_13670 [QNI36038.1]
GH37
  H7846_13765 [QNI36056.1]
GH38
  H7846_17445 [QNI36700.1]
  H7846_03920 [QNI37464.1]
GH39
  H7846_17260 [QNI36664.1]
  H7846_17255 [QNI36663.1]
GH51
  H7846_01550 [QNI37050.1]
GH55
  H7846_17545 [QNI36719.1]
GH57
  H7846_14485 [QNI36179.1]
  H7846_01800 [QNI37095.1]
GH76
  H7846_17685 [QNI38720.1]
GH77
  H7846_10870 (MalQ) [QNI35570.1]
GH79
  H7846_01030 [QNI36958.1]
GH92
  H7846_07040 [QNI38008.1]
  H7846_17825 [QNI36766.1]
  H7846_01560 [QNI37052.1]
  H7846_01225 [QNI36992.1]
  H7846_08140 [QNI38198.1]
  H7846_11870 [QNI35735.1]
  H7846_11605 [QNI35687.1]
GH95
  H7846_13665 [QNI36037.1]
  H7846_12890 [QNI35912.1]
GH97
  H7846_13675 [QNI36039.1]
GH105
  H7846_08325 [QNI38232.1]
  H7846_02170 [QNI37159.1]
  H7846_08675 [QNI38295.1]
GH106
  H7846_13740 [QNI38640.1]
GH109
  H7846_07690 [QNI38121.1]
  H7846_12150 [QNI35781.1]
GH125
  H7846_07035 [QNI38007.1]
GH130
  H7846_05525 [QNI37743.1]
GH144
  H7846_17265 [QNI36665.1]
GH154
  H7846_04600 [QNI37584.1]
GH171
  H7846_08950 [QNI35240.1]
GH172
  H7846_07095 [QNI38018.1]
GH177
  H7846_16345 [QNI36506.1]
GH195
  H7846_06895 (fragment) [QNI37982.1]
GHnc
  H7846_12875 [QNI38614.1]
  H7846_09475 [QNI35330.1]
  H7846_02610 [QNI37238.1]
GT2
  H7846_02260 [QNI37175.1]
  H7846_08205 [QNI38210.1]
  H7846_16700 [QNI36570.1]
  H7846_08850 [QNI38327.1]
  H7846_02180 [QNI37161.1]
  H7846_02240 [QNI37171.1]
  H7846_16800 [QNI36589.1]
  H7846_13435 [QNI35996.1]
  H7846_16230 [QNI36487.1]
  H7846_08025 [QNI38177.1]
  H7846_16285 [QNI38689.1]
  H7846_11665 [QNI35696.1]
  H7846_17505 [QNI36711.1]
  H7846_06460 [QNI37909.1]
GT4
  H7846_16760 [QNI36581.1]
  H7846_01015 [QNI36955.1]
  H7846_12145 [QNI35780.1]
  H7846_16795 [QNI36588.1]
  H7846_13185 (BshA) [QNI35958.1]
  H7846_16755 [QNI36580.1]
  H7846_00540 [QNI36868.1]
  H7846_10630 [QNI35528.1]
  H7846_10280 [QNI35466.1]
  H7846_10625 [QNI35527.1]
  H7846_08250 [QNI38218.1]
GT5
  H7846_11700 (GlgA) [QNI35703.1]
GT9
  H7846_06020 [QNI38455.1]
  H7846_09660 [QNI35361.1]
  H7846_10480 [QNI35502.1]
GT19
  H7846_10835 (LpxB) [QNI38562.1]
GT20
  H7846_11310 [QNI38578.1]
GT21
  H7846_01985 (HpnI) [QNI37126.1]
  H7846_14530 [QNI36187.1]
GT28
  H7846_06100 (MurG) [QNI38458.1]
GT30
  H7846_06030 [QNI38456.1]
GT35
  H7846_05300 (GlgP) (fragment) [QNI37705.1]
GT51
  H7846_08820 [QNI38324.1]
  H7846_01245 (MtgA) [QNI36996.1]
  H7846_04650 [QNI37592.1]
GT84+GH189
  H7846_17270 [QNI36666.1]
GT119
  H7846_16305 (RodA) [QNI36499.1]
  H7846_06095 (FtsW) [QNI37842.1]
GTnc
  H7846_02265 [QNI37176.1]
PL33
  H7846_00555 [QNI36871.1]
PL38
  H7846_07710 [QNI38125.1]
  H7846_08330 [QNI38233.1]
CE4
  H7846_01180 [QNI38356.1]
CE9
  H7846_12175 [QNI35786.1]
  H7846_08955 (NagA) [QNI35241.1]
CE11
  H7846_00620 [QNI36883.1]
CE14
  H7846_13895 (Bshb1) [QNI36079.1]
CE15
  H7846_05530 [QNI37744.1]
CBM48+GH13
  H7846_04825 (TreZ) [QNI37620.1]
CBM50
  H7846_16160 [QNI36473.1]
CBMnc
  H7846_00675 [QNI36893.1]

Name of this entry: Edaphobacter albus 4G125.